EMBL GEMs Deinococcus pimensis DSM 21231: PHAs Metabolism
Organism: Deinococcus pimensis DSM 21231
4 reactions and 1 gene.
The model file names no subsystems; reactions are grouped by the subsystem or pathway that their identifiers have in BiGG, VMH, KEGG or MetaCyc, so a group may be only a fragment of its pathway.

reaction | equation | compartment | EC | gene rule | PMID
3 Hydroxyacyl ACPCoA Transacylase | (R)-3-Hydroxydecanoyl-[acyl-carrier protein] + CoA <=> Acyl carrier protein + (R)-Hydroxydecanoyl-CoA | cytosol | - | - | -
3 Hydroxyacyl ACPCoA Transacylase | (R)-3-Hydroxyhexanoyl-[acyl-carrier protein] + CoA <=> Acyl carrier protein + (R)-Hydroxyhexanoyl-CoA | cytosol | - | - | -
3R  3 Hydroxyacyl CoANADP oxidoreductase | 3-Oxohexanoyl-CoA + H+ + NADPH <=> NADP+ + (R)-Hydroxyhexanoyl-CoA | cytosol | 1.1.1.36 | WP_027483272.1 | -
3R  3 Hydroxyacyl CoANADP oxidoreductase | 3-Oxodecanoyl-CoA + H+ + NADPH <=> NADP+ + (R)-Hydroxydecanoyl-CoA | cytosol | 1.1.1.36 | WP_027483272.1 | -